Organism: Pseudoclavibacter caeni. Proteins placed by automatic annotation (unreviewed entries).

Member: apolipoprotein N-acyltransferase (EC 2.3.1.269). Genes: lnt (F8O02_02950, A0A7C8BNX1)
  N-terminal S-1,2-diacyl-sn-glyceryl-L-cysteinyl-[lipoprotein] + a glycerophospholipid = N-acyl-S-1,2-diacyl-sn-glyceryl-L-cysteinyl-[lipoprotein] + a 2-acyl-sn-glycero-3-phospholipid + H(+) [RHEA:48228]

Pathway: lipoprotein biosynthesis (N-acyl transfer) (protein modification) in Pseudoclavibacter caeni.
